L-ascorbate biosynthesis in Trifolium subterraneum

Class: Cofactor biosynthesis. Proteins placed by automatic annotation (unreviewed entries).

Member: L-gulonolactone oxidase (EC 1.1.3.8). Genes: TSUD_360130 (A0A2Z6N224), TSUD_360120 (A0A2Z6NEK0)
  L-gulono-1,4-lactone + O2 = L-ascorbate + H2O2 + H(+) [RHEA:32363]
